Organism: Mesobacillus jeotgali SBJS01, genome GCF_014856545.2 (Bacilli); 7 of 12 orthologous groups of one pathway present.

- RlmH, 23S rRNA pseudoU1915 N3-methylase RlmH (COG1576; EC 2.1.1.177): FOF60_RS24180 (WP_192472714.1, 159 aa)
- RlmL, 23S rRNA G2445 N2-methylase RlmL (COG0116; EC 2.1.1.173): FOF60_RS15780 (WP_192470578.1, 380 aa)
- RlmN, 23S rRNA A2503 and tRNA A37 adenine C2-methylase RlmN (COG0820; EC 2.1.1.192): FOF60_RS08505 (WP_192470300.1, 363 aa)
- RlhA, 23S rRNA C2501 and tRNA U34 5'-hydroxylation protein RlhA/YrrN/YrrO (COG0826): FOF60_RS17680 (WP_192470799.1, 422 aa), FOF60_RS17685 (WP_192470798.1, 309 aa)
- RluA, 23S rRNA- or tRNA-specific pseudouridine synthase RluA (COG0564; EC 5.4.99.28;EC 5.4.99.29): FOF60_RS05590 (WP_192472820.1, 306 aa), FOF60_RS06785 (WP_192472294.1, 301 aa), FOF60_RS08380 (WP_192470280.1, 303 aa)
- MrnC, 23S rRNA maturation mini-RNase III (COG1939; EC 3.1.26.-): FOF60_RS00570 (WP_192472808.1, 134 aa)
- YhaM, 23S rRNA maturation 3'-5' exoribonuclease YhaM (COG3481): FOF60_RS05915 (WP_192473279.1, 314 aa)
Not found in this genome: RlmE (COG0293), RlmF (COG3129), RlmJ (COG2961), RlmK (COG1092), RlmM (COG2933)

Pathway or system: 23S rRNA modification.
